Organism: Planococcus citri. Proteins placed by automatic annotation (unreviewed entries).

Other members. Genes: S5NFD3

Pathway: peptidoglycan biosynthesis (cell wall biogenesis) in Planococcus citri.
